Organism: Daucus carota subsp. Sativus
Source: CarrotCyc enzyme list, placed on PMN pathways by enzyme name (computationally predicted pathway/genome database)

Steps:
1. L-glutamine + 2-oxoglutarate + NADH + H+ => 2 L-glutamate + NAD+ (EC 1.4.1.14)
   enzyme: glutamate synthase, encoded by DCAR_008916, DCAR_020316

Genes (2): DCAR_008916, DCAR_020316

The pathway described above is: L-glutamate biosynthesis IV

Identifier: GLUGLNSYN-PWY
Synonyms: L-glutamate biosynthesis from L-glutamine
Pathway class: L-glutamate Biosynthesis
Part of: ammonia assimilation cycle I
Linked pathways: L-glutamine -> L-glutamine biosynthesis I
Evidence in the reference record: author statement, computational

Summary (from the reference record of this pathway):
Glutamate synthase (glutamine-oxoglutarate aminotransferase, GOGAT) is an important enzyme involved in ammonia (nitrogen) assimilation. Arabidopsis, like many other plants, has both NADH-dependent and Ferredoxin-dependent GOGAT (Fd-GOGAT). The ferredoxin-dependent GOGAT is the predominant form found in Arabidopsis (glutamate biosynthesis V).
